Sme2.5_01102.1_g00006.1 targets
Solanum melongena, PlantRegMap

Method: promoter scan with the factor's binding motif, no further support

Genes with the motif in their promoter (285):
Sme2.5_00001.1_g00037.1, Sme2.5_00002.1_g00043.1, Sme2.5_00006.1_g00048.1, Sme2.5_00017.1_g00013.1, Sme2.5_00027.1_g00004.1, Sme2.5_00039.1_g00010.1, Sme2.5_00061.1_g00017.1, Sme2.5_00065.1_g00024.1, Sme2.5_00110.1_g00017.1, Sme2.5_00114.1_g00002.1, Sme2.5_00114.1_g00004.1, Sme2.5_00123.1_g00004.1, Sme2.5_00123.1_g00005.1, Sme2.5_00162.1_g00002.1, Sme2.5_00196.1_g00012.1, Sme2.5_00230.1_g00005.1, Sme2.5_00257.1_g00010.1, Sme2.5_00296.1_g00009.1, Sme2.5_00306.1_g00003.1, Sme2.5_00316.1_g00011.1, Sme2.5_00344.1_g00003.1, Sme2.5_00375.1_g00001.1, Sme2.5_00415.1_g00007.1, Sme2.5_00417.1_g00019.1, Sme2.5_00479.1_g00002.1,
Sme2.5_00479.1_g00011.1, Sme2.5_00498.1_g00005.1, Sme2.5_00528.1_g00023.1, Sme2.5_00534.1_g00012.1, Sme2.5_00557.1_g00004.1, Sme2.5_00559.1_g00009.1, Sme2.5_00559.1_g00015.1, Sme2.5_00566.1_g00004.1, Sme2.5_00583.1_g00006.1, Sme2.5_00622.1_g00024.1, Sme2.5_00631.1_g00003.1, Sme2.5_00651.1_g00005.1, Sme2.5_00655.1_g00002.1, Sme2.5_00681.1_g00016.1, Sme2.5_00707.1_g00010.1, Sme2.5_00721.1_g00006.1, Sme2.5_00740.1_g00005.1, Sme2.5_00755.1_g00007.1, Sme2.5_00784.1_g00002.1, Sme2.5_00791.1_g00003.1, Sme2.5_00814.1_g00006.1, Sme2.5_00843.1_g00010.1, Sme2.5_00869.1_g00007.1, Sme2.5_00875.1_g00013.1, Sme2.5_00889.1_g00006.1,
Sme2.5_00907.1_g00011.1, Sme2.5_00916.1_g00004.1, Sme2.5_00946.1_g00008.1, Sme2.5_00959.1_g00010.1, Sme2.5_01020.1_g00003.1, Sme2.5_01052.1_g00003.1, Sme2.5_01070.1_g00009.1, Sme2.5_01118.1_g00002.1, Sme2.5_01159.1_g00003.1, Sme2.5_01166.1_g00002.1, Sme2.5_01227.1_g00010.1, Sme2.5_01232.1_g00016.1, Sme2.5_01240.1_g00003.1, Sme2.5_01246.1_g00012.1, Sme2.5_01277.1_g00004.1, Sme2.5_01277.1_g00006.1, Sme2.5_01290.1_g00013.1, Sme2.5_01304.1_g00009.1, Sme2.5_01306.1_g00003.1, Sme2.5_01331.1_g00008.1, Sme2.5_01333.1_g00011.1, Sme2.5_01366.1_g00003.1, Sme2.5_01413.1_g00005.1, Sme2.5_01430.1_g00005.1, Sme2.5_01435.1_g00003.1,
Sme2.5_01435.1_g00004.1, Sme2.5_01437.1_g00003.1, Sme2.5_01466.1_g00008.1, Sme2.5_01474.1_g00001.1, Sme2.5_01486.1_g00009.1, Sme2.5_01512.1_g00013.1, Sme2.5_01523.1_g00008.1, Sme2.5_01560.1_g00005.1, Sme2.5_01584.1_g00010.1, Sme2.5_01601.1_g00002.1, Sme2.5_01639.1_g00004.1, Sme2.5_01667.1_g00020.1, Sme2.5_01823.1_g00004.1, Sme2.5_01836.1_g00001.1, Sme2.5_01839.1_g00003.1, Sme2.5_01912.1_g00003.1, Sme2.5_01928.1_g00005.1, Sme2.5_01961.1_g00011.1, Sme2.5_02096.1_g00003.1, Sme2.5_02118.1_g00019.1, Sme2.5_02119.1_g00009.1, Sme2.5_02141.1_g00005.1, Sme2.5_02153.1_g00012.1, Sme2.5_02161.1_g00005.1, Sme2.5_02194.1_g00001.1,
Sme2.5_02229.1_g00005.1, Sme2.5_02236.1_g00008.1, Sme2.5_02248.1_g00002.1, Sme2.5_02249.1_g00006.1, Sme2.5_02290.1_g00008.1, Sme2.5_02398.1_g00003.1, Sme2.5_02405.1_g00001.1, Sme2.5_02463.1_g00004.1, Sme2.5_02463.1_g00005.1, Sme2.5_02466.1_g00005.1, Sme2.5_02584.1_g00004.1, Sme2.5_02709.1_g00009.1, Sme2.5_02709.1_g00010.1, Sme2.5_02726.1_g00001.1, Sme2.5_02811.1_g00016.1, Sme2.5_02883.1_g00002.1, Sme2.5_02938.1_g00006.1, Sme2.5_03020.1_g00004.1, Sme2.5_03109.1_g00006.1, Sme2.5_03148.1_g00005.1, Sme2.5_03197.1_g00006.1, Sme2.5_03231.1_g00007.1, Sme2.5_03308.1_g00005.1, Sme2.5_03371.1_g00003.1, Sme2.5_03442.1_g00002.1,
Sme2.5_03452.1_g00003.1, Sme2.5_03484.1_g00003.1, Sme2.5_03519.1_g00007.1, Sme2.5_03647.1_g00005.1, Sme2.5_03667.1_g00005.1, Sme2.5_03679.1_g00005.1, Sme2.5_03681.1_g00013.1, Sme2.5_03707.1_g00008.1, Sme2.5_03755.1_g00007.1, Sme2.5_03925.1_g00005.1, Sme2.5_04069.1_g00008.1, Sme2.5_04102.1_g00003.1, Sme2.5_04124.1_g00006.1, Sme2.5_04156.1_g00002.1, Sme2.5_04162.1_g00004.1, Sme2.5_04184.1_g00002.1, Sme2.5_04286.1_g00006.1, Sme2.5_04295.1_g00008.1, Sme2.5_04359.1_g00003.1, Sme2.5_04429.1_g00001.1, Sme2.5_04444.1_g00002.1, Sme2.5_04538.1_g00002.1, Sme2.5_04538.1_g00004.1, Sme2.5_04650.1_g00002.1, Sme2.5_04659.1_g00004.1,
Sme2.5_04667.1_g00002.1, Sme2.5_04670.1_g00006.1, Sme2.5_04759.1_g00012.1, Sme2.5_04808.1_g00002.1, Sme2.5_04922.1_g00003.1, Sme2.5_04951.1_g00005.1, Sme2.5_04955.1_g00006.1, Sme2.5_05073.1_g00004.1, Sme2.5_05122.1_g00007.1, Sme2.5_05150.1_g00003.1, Sme2.5_05180.1_g00005.1, Sme2.5_05289.1_g00006.1, Sme2.5_05302.1_g00001.1, Sme2.5_05331.1_g00006.1, Sme2.5_05347.1_g00004.1, Sme2.5_05400.1_g00003.1, Sme2.5_05746.1_g00003.1, Sme2.5_05759.1_g00003.1, Sme2.5_05759.1_g00004.1, Sme2.5_05843.1_g00002.1, Sme2.5_05881.1_g00008.1, Sme2.5_05950.1_g00005.1, Sme2.5_06034.1_g00003.1, Sme2.5_06044.1_g00004.1, Sme2.5_06077.1_g00006.1,
Sme2.5_06083.1_g00007.1, Sme2.5_06113.1_g00003.1, Sme2.5_06165.1_g00002.1, Sme2.5_06294.1_g00003.1, Sme2.5_06393.1_g00001.1, Sme2.5_06458.1_g00002.1, Sme2.5_06508.1_g00001.1, Sme2.5_06508.1_g00002.1, Sme2.5_06566.1_g00004.1, Sme2.5_06663.1_g00009.1, Sme2.5_06708.1_g00002.1, Sme2.5_06732.1_g00002.1, Sme2.5_06756.1_g00001.1, Sme2.5_06756.1_g00002.1, Sme2.5_06759.1_g00002.1, Sme2.5_06887.1_g00002.1, Sme2.5_07136.1_g00006.1, Sme2.5_07180.1_g00001.1, Sme2.5_07180.1_g00002.1, Sme2.5_07255.1_g00003.1, Sme2.5_07344.1_g00001.1, Sme2.5_07387.1_g00001.1, Sme2.5_07391.1_g00004.1, Sme2.5_07420.1_g00002.1, Sme2.5_07707.1_g00001.1,
Sme2.5_07743.1_g00002.1, Sme2.5_07916.1_g00005.1, Sme2.5_07953.1_g00001.1, Sme2.5_08128.1_g00003.1, Sme2.5_08413.1_g00004.1, Sme2.5_08413.1_g00005.1, Sme2.5_08426.1_g00002.1, Sme2.5_08526.1_g00003.1, Sme2.5_08719.1_g00001.1, Sme2.5_08832.1_g00004.1, Sme2.5_08850.1_g00001.1, Sme2.5_08927.1_g00003.1, Sme2.5_09099.1_g00001.1, Sme2.5_09225.1_g00002.1, Sme2.5_09374.1_g00001.1, Sme2.5_09489.1_g00001.1, Sme2.5_09527.1_g00003.1, Sme2.5_09627.1_g00001.1, Sme2.5_09659.1_g00005.1, Sme2.5_09775.1_g00002.1, Sme2.5_09795.1_g00001.1, Sme2.5_09815.1_g00001.1, Sme2.5_09866.1_g00001.1, Sme2.5_09897.1_g00001.1, Sme2.5_10025.1_g00003.1,
Sme2.5_10274.1_g00001.1, Sme2.5_10386.1_g00001.1, Sme2.5_10611.1_g00001.1, Sme2.5_10696.1_g00001.1, Sme2.5_10834.1_g00002.1, Sme2.5_11065.1_g00003.1, Sme2.5_11118.1_g00002.1, Sme2.5_11142.1_g00001.1, Sme2.5_11299.1_g00003.1, Sme2.5_11601.1_g00001.1, Sme2.5_11700.1_g00001.1, Sme2.5_11858.1_g00001.1, Sme2.5_12310.1_g00001.1, Sme2.5_12324.1_g00004.1, Sme2.5_12887.1_g00001.1, Sme2.5_12894.1_g00001.1, Sme2.5_12994.1_g00002.1, Sme2.5_13270.1_g00001.1, Sme2.5_13624.1_g00002.1, Sme2.5_13782.1_g00001.1, Sme2.5_14141.1_g00001.1, Sme2.5_14247.1_g00001.1, Sme2.5_14350.1_g00001.1, Sme2.5_14358.1_g00001.1, Sme2.5_14677.1_g00001.1,
Sme2.5_14748.1_g00002.1, Sme2.5_14883.1_g00002.1, Sme2.5_14993.1_g00001.1, Sme2.5_15406.1_g00002.1, Sme2.5_15660.1_g00001.1, Sme2.5_15678.1_g00001.1, Sme2.5_15890.1_g00002.1, Sme2.5_16018.1_g00001.1, Sme2.5_16200.1_g00001.1, Sme2.5_17327.1_g00001.1, Sme2.5_17368.1_g00002.1, Sme2.5_17710.1_g00001.1, Sme2.5_17966.1_g00002.1, Sme2.5_18108.1_g00001.1, Sme2.5_18128.1_g00001.1, Sme2.5_18234.1_g00001.1, Sme2.5_19187.1_g00001.1, Sme2.5_19247.1_g00001.1, Sme2.5_19291.1_g00001.1, Sme2.5_19427.1_g00001.1, Sme2.5_19527.1_g00001.1, Sme2.5_20762.1_g00001.1, Sme2.5_20965.1_g00001.1, Sme2.5_21470.1_g00002.1, Sme2.5_22239.1_g00001.1,
Sme2.5_22691.1_g00002.1, Sme2.5_24668.1_g00001.1, Sme2.5_24831.1_g00001.1, Sme2.5_25782.1_g00001.1, Sme2.5_26103.1_g00001.1, Sme2.5_27112.1_g00001.1, Sme2.5_28079.1_g00001.1, Sme2.5_29112.1_g00001.1, Sme2.5_29364.1_g00001.1, Sme2.5_32038.1_g00001.1
